Organism: Allium sativum
Source: MapMan bin assignment (PLAZA 5.0)

Receptor protein (2):
Asa1G03933, Asa6G02306

Transducer (7):
Asa6G06640 Asa6G04430 Asa2G00240 Asa2G00237 Asa6G07138 Asa4G02090 Asa6G00928

Substrate adaptor of SCF ubiquitin ligase (2):
Asa6G05823, Asa8G03992

MapMan bin: Phytohormone action > gibberellin > perception and signal transduction
Identifier: 11.6.2
Parent bin: Phytohormone action > gibberellin
Child terms with annotated genes: Phytohormone action > gibberellin > perception and signal transduction > receptor protein (GID1) (2); Phytohormone action > gibberellin > perception and signal transduction > signal transducer (DELLA) (7); Phytohormone action > gibberellin > perception and signal transduction > substrate adaptor of SCF ubiquitin ligase (SLY) (2)
